Organism: Mus musculus
Source: TargetScanHuman 8.0
Method: default predictions from seed matches in 3' UTRs; a lower score predicts stronger repression; sites lie in this species' sequence aligned to the human 3' UTR, and genes are matched by the human symbol

Cumulative weighted context++ score -0.4 or lower (3):
- Mef2a (myocyte enhancer factor 2A)
- Lrrc73 (leucine rich repeat containing 73)
- Mapt (microtubule-associated protein tau)

Score from -0.4 to -0.2 (2):
- Psmd11 (proteasome (prosome, macropain) 26S subunit, non-ATPase, 11)
- Arfgap1 (ARF GTPase activating protein 1)

Score weaker than -0.2, or not scored (5):
Ccar2, Gbx2, Igf2, Shank3, Tspan31

microRNA family: miR-615-3p (seed CCGAGCC)
Members: mmu-miR-615-3p UCCGAGCCUGGGUCUCCCUCUU
